# Pgap4
Organism: Rattus norvegicus (translated from human by orthology)
Evidence: text mining, prediction, high-throughput screens or automatic expansion of pathway diagrams; not curated as such by hand
Identifier: Q5EB73
Protein name: GPI-N-acetylgalactosamine transferase PGAP4

Text-mined or predicted regulation:
1. Transcription factors without a cited paper, each regulates transcription of Pgap4: A0A8I5ZMQ8, Ets1, Fos, Foxp1, Gata3, Prdm14 [PAZAR, DoRothEA confidence D]; Satb1 [ReMap, DoRothEA confidence D]